1,2-propanediol degradation in Priestia aryabhattai

Class: Polyol metabolism. Proteins placed by automatic annotation (unreviewed entries).

Member: phosphate propanoyltransferase (EC 2.3.1.222). Genes: HNP21_000048 (A0A7W3N5S9)
  propanoyl-CoA + phosphate = propanoyl phosphate + CoA [RHEA:28046]
